Target: Sf3b4
Organism: Mus musculus (translated from human by orthology)
Identifier: Q8QZY9
Protein name: Splicing factor 3B subunit 4

Regulation collected from pathway and interaction resources:
Mapk9 (Mitogen-activated protein kinase 9) acts on Sf3b4 [HPRD, HuRI, IntAct, PhosphoPoint, SPIKE; PMID 16189514, 25416956, 32296183]
Bmpr1a (Bone morphogenetic protein receptor type-1A) acts on Sf3b4 [HINT, HPRD, InnateDB, PhosphoPoint; PMID 15351706, 17513295]
Signalling regulators without a cited paper, each activates Sf3b4: Gm42878, Mapkapk5 [Wang]
Binding partners, no direction known: Abl1 [DOMINO, SPIKE; PMID 17474147]; Bag3 [HuRI, IntAct; PMID 25416956, 32296183]; Cd2bp2 [DOMINO, HINT, SPIKE; PMID 15105431, 34133714]; Cwf19l2 [HuRI, IntAct; PMID 25416956, 32296183]; Ddx42 [HINT, IntAct; PMID 35271311, 22365833]; Fyn [DOMINO, SPIKE; PMID 17474147]; Grb2 [IntAct, Lit-BM-17, SPIKE; PMID 17474147, 21988832]; Nck1 [DOMINO, SPIKE; PMID 17474147]; Nck2 [HPRD, HuRI, IntAct, SPIKE; PMID 16189514, 25416956, 32296183, 16713569]; Prmt9 [HINT, IntAct; PMID 25737013, 35271311]; Rbm10 [HINT, HuRI, IntAct, Lit-BM-17; PMID 26871637, 22365833, 32296183]; Rbm10 [HINT, HuRI, IntAct, Lit-BM-17; PMID 26871637, 22365833, 32296183]; Rbm39 [HINT, IntAct; PMID 35271311, 25416956]; Sf3a2 [HINT, SPIKE; PMID 30975767, 33243851, 35271311, 17332742]; Sf3b2 [BioGRID, HINT, HPRD, IntAct, Lit-BM-17, SPIKE; PMID 7958871, 10490618, 25737013, 27905398, 29360106, 30315277, 30975767, 32494006, 33243851, 33509932, 34301950, 35271311, 36797247, 37165190, 38196034, 38484052, 38658629, 38778104, 16189514, 22365833, 32296183]; Ss18l1 [HPRD, HuRI, IntAct, SPIKE; PMID 16189514, 25416956]; Tcaf1 [HPRD, HuRI, IntAct; PMID 16189514, 21516116, 25416956]